# Photosynthesis > photophosphorylation > photosystem I > assembly and maintenance > assembly factor (PPD1)

Organism: Glycine max
Source: MapMan bin assignment (MapMan store resource 533)

Genes assigned to this bin (2):
- glyma.19g227400
- LOC100792664 (psbP domain-containing protein 1, chloroplastic)

Identifier: 1.1.4.3.2
Parent bin: Photosynthesis > photophosphorylation > photosystem I > assembly and maintenance
